EMBL GEMs Mucilaginibacter pineti 47C3B: Exchange and demand reactions
Organism: Mucilaginibacter pineti 47C3B
150 reactions.

Boundary reactions, extracellular space, both ways: D-Glucose; H2O; 1,4-alpha-D-glucan; H+; 2-Phosphoglycolate; L-Leucine; 4-Aminobenzoate; 4-Hydroxybenzoate; Chloride; L-Arabinose; Alpha-L-Arabinan (3 subunits); Acetaldehyde; Acetate; Choline; Phosphate; Adenosine; Inosine; Ammonium; 2-Oxoglutarate; L-Malate; D-Alanyl-D-alanine; D-Alanine; L-Glutamine; L-Arginine; Allantoin; Maltose; Amylose (n=300 repeat units, alpha-1,4-glc); D Arabinose; Fe3+; Ornithine; L-Aspartate; L-Phenylalanine; Arsenite; Arsenate; Potassium; L-Proline; Cellobiose; Methanol; Butyrate (n-C4:0); Benzoate; Calcium; Choline sulfate; Citrate; Magnesium; Mn2+; Co2+; Zinc; Succinate; Formate; Oxalate; CO2; Core oligosaccharide lipid A; Cytosine; Cu2+; Cu+; O2; L-Glutamate; Cytidine; Diacetyl; Deoxyadenosine; Deoxyinosine; Deoxycytidine; Deoxyguanosine; Dimethyl sulfide; Dimethyl sulfoxide; Deoxyuridine; D-Galacturonate; Ethanolamine; Ethanol; H2; Fe2+; Enterochelin; L-Fucose; Fumarate; D-Glucose 1-phosphate; Sn-Glycero-3-phosphoethanolamine; Alpha-D-Galactose 1-phosphate; D-Galactose; L-Galactonate; Reduced glutathione; D-Gluconate; D Gluconate; D-Glucuronate; Beta-1,3/1,4-glucan (Barley, n=6, Glc beta1->3,4 Glc); Beta-1,3/1,4-glucan (Barley, n=4, Glc beta1->3,4 Glc); Glycolate; Glycogen (n=1500 repeat units) (glc alpha 1,4/6 glc); Glycerol; 4-Amino-4-deoxy-L-arabinose modified core oligosaccharide lipid A (G. metallireducens, variant 1); 4-Amino-4-deoxy-L-arabinose modified core oligosaccharide lipid A (G. metallireducens, variant 2); Guanosine; Oxidized glutathione; Hydrogen peroxide; Guanine; Hydrogen sulfide; Protoheme; 4-Hydroxyphenylacetate; Hypoxanthine; Taurine; L-Isoleucine; Indole; Myo-Inositol; KDO(2)-lipid IV(A); Alpha L Arabinan; Lactose; KDO(2)-lipid (A); Laminaribiose; Laminarin (n=30 repeat units, beta -1,3 glc); L-Lyxose; Mannotetraose; L-Methionine; Undecaprenyl diphosphate; NMN; Nitrite; Nitrate; Nitric oxide; Uridine; (O16 antigen)x4 core oligosaccharide lipid A; Oxaloacetate; Orotate; Phthiocerol dimycocerosate A (Mtb); Propionate (n-C3:0); Putrescine; Pyruvate; Sulfate; L-Valine; Raffinose; Spermidine; L-Rhamnose; Salmochelin-S4; D-Sorbitol; Sulfite; Sulfur; Thiamin; Thymidine; Thymine; Toluene; Trehalose; Thiosulfate; Undecaprenyl phosphate; Xanthosine; Xylan (12 backbone units, 3 glcur side chain); Xylan (4 backbone units, 1 glcur side chain); Xylan (8 backbone units, 2 glcur side chain); Xylotriose; D-Xylose; Xylobiose.

Boundary reactions, cytosol, leaves the system: 5'-deoxyribose; Lipoate (protein bound); Siroheme.